One subsystem of EMBL GEMs Deinococcus indicus DR1, a genome-scale metabolic model of Deinococcus indicus DR1: 4 reactions and 9 genes.
The model file names no subsystems; reactions are grouped by the subsystem or pathway that their identifiers have in BiGG, VMH, KEGG or MetaCyc, so a group may be only a fragment of its pathway.

- Dihydroxyacetone phosphate → Methylglyoxal + Phosphate in the cytosol. Methylglyoxal synthase (EC 4.2.3.3), encoded by WP_088247612.1 or WP_088248672.1 (can also be spontaneous).
- H+ + Methylglyoxal + NADPH → Acetol + NADP+ in the cytosol. Aldose reductase (methylglyoxal) (EC 1.1.1.-), encoded by WP_088248003.1 or WP_088248727.1 or WP_088249532.1.
- Reduced glutathione + Methylglyoxal → (R)-S-Lactoylglutathione in the cytosol. Lactoylglutathione lyase (EC 4.4.1.5), encoded by WP_088247081.1 or WP_088247157.1.
- H2O + (R)-S-Lactoylglutathione → Reduced glutathione + H+ + D-Lactate in the cytosol. Hydroxyacylglutathione hydrolase (EC 3.1.2.6), encoded by WP_088248467.1 or WP_088248942.1.

Subsystem: Methylglyoxal Metabolism